L-proline biosynthesis in Streptomyces tubercidicus

Class: Amino-acid biosynthesis. Proteins placed by automatic annotation (unreviewed entries).

Sub-pathway: L-glutamate 5-semialdehyde from L-glutamate
Step 1 of 2: glutamate 5-kinase (EC 2.7.2.11). Genes: proB (Stube_45460, A0A640UUZ6)
  L-glutamate + ATP = L-glutamyl 5-phosphate + ADP [RHEA:14877]
Step 2 of 2: glutamate-5-semialdehyde dehydrogenase (EC 1.2.1.41). Genes: proA (Stube_45480, A0A640UZ67)
  L-glutamate 5-semialdehyde + phosphate + NADP(+) = L-glutamyl 5-phosphate + NADPH + H(+) [RHEA:19541]

Sub-pathway: L-proline from L-glutamate 5-semialdehyde
Step 1 of 1: pyrroline-5-carboxylate reductase (EC 1.5.1.2). Genes: proC (Stube_27460, A0A640UPX7)
  L-proline + NAD(+) = (S)-1-pyrroline-5-carboxylate + NADH + 2 H(+) [RHEA:14105]
  L-proline + NADP(+) = (S)-1-pyrroline-5-carboxylate + NADPH + 2 H(+) [RHEA:14109]

Not placed at a step:
Other members. Genes: Stube_10800 (A0A640UKT4), Stube_30340 (A0A640UUG7), Stube_23990 (A0A640UUH5)
